Organism: Pseudoxanthomonas composti. Proteins placed by automatic annotation (unreviewed entries).

Member: anhydro-N-acetylmuramic acid kinase (EC 2.7.1.170). Genes: anmK (EPA99_16905, A0A4V1N0P7)
  1,6-anhydro-N-acetyl-beta-muramate + ATP + H2O = N-acetyl-D-muramate 6-phosphate + ADP + H(+) [RHEA:24952]
Member: UDP-N-acetylmuramate L-alanyl-gamma-D-glutamyl-meso-2,6-diaminoheptanedioate ligase (EC 6.3.2.45). Genes: mpl (EPA99_03090, A0A4Q1K048)
  UDP-N-acetyl-alpha-D-muramate + L-alanyl-gamma-D-glutamyl-meso-2,6-diaminopimelate + ATP = UDP-N-acetyl-alpha-D-muramoyl-L-alanyl-gamma-D-glutamyl-meso-2,6-diaminopimelate + ADP + phosphate + H(+) [RHEA:29563]
Other members. Genes: nagZ (EPA99_16805, A0A4Q1JTA6)

Pathway: peptidoglycan recycling (cell wall biogenesis) in Pseudoxanthomonas composti.
